Phospholipid metabolism in Candidatus Moduliflexus flocculans

Class: Lipid metabolism. Proteins placed by automatic annotation (unreviewed entries).

Member: acyl phosphate:glycerol-3-phosphate acyltransferase (EC 2.3.1.275). Genes: plsY (U14_01237, A0A0S6VW30)
  an acyl phosphate + sn-glycerol 3-phosphate = a 1-acyl-sn-glycero-3-phosphate + phosphate [RHEA:34075]
Member: phosphate acyltransferase (EC 2.3.1.274). Genes: plsX (U14_05521, A0A081BS61)
  a fatty acyl-[ACP] + phosphate = an acyl phosphate + holo-[ACP] [RHEA:42292]
